Fatty acid biosynthesis in Daphoenositta chrysoptera

Class: Lipid metabolism. Proteins placed by automatic annotation (unreviewed entries).

Member: 3-hydroxyacyl-[acyl-carrier-protein] dehydratase (EC 4.2.1.59); 3-oxoacyl-[acyl-carrier-protein] reductase (EC 1.1.1.100); beta-ketoacyl-[acyl-carrier-protein] synthase I (EC 2.3.1.41); [acyl-carrier-protein] S-malonyltransferase (EC 2.3.1.39); enoyl-[acyl-carrier-protein] reductase (NADPH, Re-specific) (EC 1.3.1.39); enoyl-[acyl-carrier-protein] reductase (EC 1.3.1.104); [acyl-carrier-protein] S-acetyltransferase (EC 2.3.1.38); oleoyl-[acyl-carrier-protein] hydrolase (EC 3.1.2.14). Genes: Fasn (DAPCHR_R14890, A0A7K6FE97)
  a (3R)-hydroxyacyl-[ACP] = a (2E)-enoyl-[ACP] + H2O [RHEA:13097]
  (3R)-hydroxydecanoyl-[ACP] = (2E)-decenoyl-[ACP] + H2O [RHEA:41860]
  a (3R)-hydroxyacyl-[ACP] + NADP(+) = a 3-oxoacyl-[ACP] + NADPH + H(+) [RHEA:17397]
  a fatty acyl-[ACP] + malonyl-[ACP] + H(+) = a 3-oxoacyl-[ACP] + holo-[ACP] + CO2 [RHEA:22836]
  holo-[ACP] + malonyl-CoA = malonyl-[ACP] + CoA [RHEA:41792]
  dodecanoyl-[ACP] + malonyl-[ACP] + H(+) = 3-oxotetradecanoyl-[ACP] + holo-[ACP] + CO2 [RHEA:41884]
  octanoyl-[ACP] + malonyl-[ACP] + H(+) = 3-oxodecanoyl-[ACP] + holo-[ACP] + CO2 [RHEA:41852]
  tetradecanoyl-[ACP] + malonyl-[ACP] + H(+) = 3-oxohexadecanoyl-[ACP] + holo-[ACP] + CO2 [RHEA:41900]
  hexanoyl-[ACP] + malonyl-[ACP] + H(+) = 3-oxooctanoyl-[ACP] + holo-[ACP] + CO2 [RHEA:41836]
  decanoyl-[ACP] + malonyl-[ACP] + H(+) = 3-oxododecanoyl-[ACP] + holo-[ACP] + CO2 [RHEA:41868]
  butanoyl-[ACP] + malonyl-[ACP] + H(+) = 3-oxohexanoyl-[ACP] + holo-[ACP] + CO2 [RHEA:41820]
  a 2,3-saturated acyl-[ACP] + NADP(+) = a (2E)-enoyl-[ACP] + NADPH + H(+) [RHEA:22564]
  (3R)-hydroxyhexadecanoyl-[ACP] = (2E)-hexadecenoyl-[ACP] + H2O [RHEA:41908]
  (3R)-hydroxydodecanoyl-[ACP] = (2E)-dodecenoyl-[ACP] + H2O [RHEA:41876]
  (2E)-butenoyl-[ACP] + NADPH + H(+) = butanoyl-[ACP] + NADP(+) [RHEA:41812]
  3-oxobutanoyl-[ACP] + NADPH + H(+) = (3R)-hydroxybutanoyl-[ACP] + NADP(+) [RHEA:41804]
  3-oxohexadecanoyl-[ACP] + NADPH + H(+) = (3R)-hydroxyhexadecanoyl-[ACP] + NADP(+) [RHEA:41904]
  (3R)-hydroxyoctanoyl-[ACP] = (2E)-octenoyl-[ACP] + H2O [RHEA:41844]
  3-oxohexanoyl-[ACP] + NADPH + H(+) = (3R)-hydroxyhexanoyl-[ACP] + NADP(+) [RHEA:41824]
  hexadecanoyl-[ACP] + malonyl-[ACP] + H(+) = 3-oxooctadecanoyl-[ACP] + holo-[ACP] + CO2 [RHEA:41916]
  3-oxooctanoyl-[ACP] + NADPH + H(+) = (3R)-hydroxyoctanoyl-[ACP] + NADP(+) [RHEA:41840]
  (3R)-hydroxyhexanoyl-[ACP] = (2E)-hexenoyl-[ACP] + H2O [RHEA:41828]
  3-oxodecanoyl-[ACP] + NADPH + H(+) = (3R)-hydroxydecanoyl-[ACP] + NADP(+) [RHEA:41856]
  (3R)-hydroxytetradecanoyl-[ACP] = (2E)-tetradecenoyl-[ACP] + H2O [RHEA:41892]
  (3R)-hydroxybutanoyl-[ACP] = (2E)-butenoyl-[ACP] + H2O [RHEA:41808]
  (2E)-decenoyl-[ACP] + NADPH + H(+) = decanoyl-[ACP] + NADP(+) [RHEA:41864]
  (2E)-dodecenoyl-[ACP] + NADPH + H(+) = dodecanoyl-[ACP] + NADP(+) [RHEA:41880]
  acetyl-[ACP] + malonyl-[ACP] + H(+) = 3-oxobutanoyl-[ACP] + holo-[ACP] + CO2 [RHEA:41800]
  3-oxotetradecanoyl-[ACP] + NADPH + H(+) = (3R)-hydroxytetradecanoyl-[ACP] + NADP(+) [RHEA:41888]
  (2E)-octenoyl-[ACP] + NADPH + H(+) = octanoyl-[ACP] + NADP(+) [RHEA:41848]
  (3R)-hydroxyoctadecanoyl-[ACP] = (2E)-octadecenoyl-[ACP] + H2O [RHEA:41924]
  (2E)-octadecenoyl-[ACP] + NADPH + H(+) = octadecanoyl-[ACP] + NADP(+) [RHEA:41928]
  (2E)-tetradecenoyl-[ACP] + NADPH + H(+) = tetradecanoyl-[ACP] + NADP(+) [RHEA:41896]
  3-oxododecanoyl-[ACP] + NADPH + H(+) = (3R)-hydroxydodecanoyl-[ACP] + NADP(+) [RHEA:41872]
  holo-[ACP] + acetyl-CoA = acetyl-[ACP] + CoA [RHEA:41788]
  3-oxooctadecanoyl-[ACP] + NADPH + H(+) = (3R)-hydroxyoctadecanoyl-[ACP] + NADP(+) [RHEA:41920]
  tetradecanoyl-[ACP] + H2O = tetradecanoate + holo-[ACP] + H(+) [RHEA:30123]
  hexadecanoyl-[ACP] + H2O = hexadecanoate + holo-[ACP] + H(+) [RHEA:41932]
  (2E)-hexenoyl-[ACP] + NADPH + H(+) = hexanoyl-[ACP] + NADP(+) [RHEA:41832]
  (2E)-hexadecenoyl-[ACP] + NADPH + H(+) = hexadecanoyl-[ACP] + NADP(+) [RHEA:41912]
Member: [acyl-carrier-protein] S-malonyltransferase (EC 2.3.1.39). Genes: Mcat (DAPCHR_R04998, A0A7K6F4R7)
  holo-[ACP] + malonyl-CoA = malonyl-[ACP] + CoA [RHEA:41792]
Member: very-long-chain (3R)-3-hydroxyacyl-CoA dehydratase (EC 4.2.1.134). Genes: Hacd1 (DAPCHR_R14422, A0A7K6F211), Hacd2 (DAPCHR_R04926, A0A7K6F9L1), Hacd4 (DAPCHR_R02643, A0A7K6FLP9), Hacd3 (DAPCHR_R12015, A0A7K6FT74)
  a very-long-chain (3R)-3-hydroxyacyl-CoA = a very-long-chain (2E)-enoyl-CoA + H2O [RHEA:45812]
  (3R)-hydroxyhexadecanoyl-CoA = (2E)-hexadecenoyl-CoA + H2O [RHEA:39159]
